Organism: Oryza sativa ssp. indica
Source: MapMan bin assignment (PLAZA 5.0)

Genes assigned to this bin (1):
- OsR498G0815270100.01

MapMan bin: Photosynthesis > photophosphorylation > chlororespiration > NADH dehydrogenase-like (NDH) complex > assembly and maintenance > assembly factor (CRR6)
Identifier: 1.1.8.1.6.5
Parent bin: Photosynthesis > photophosphorylation > chlororespiration > NADH dehydrogenase-like (NDH) complex > assembly and maintenance
